One subsystem of 16bestgem Scytosiphon promiscuus MALE, a genome-scale metabolic model of Scytosiphon promiscuus: 5 reactions and 9 genes.

1. RXN-12203
   starch + ATP + H2O → phosphate + a 6-phosphogluco-amylopectin + AMP  (cytosol)
   Genes: (S_promiscuus_M_contig6_15983_1) or (S_promiscuus_M_contig49_14192_1) or (S_promiscuus_M_contig8_18033_1) or (S_promiscuus_M_contig6_16168_1 and S_promiscuus_M_contig6_16177_1)

2. RXN-12278
   an exposed unphosphorylated, unbranched malto-oligosaccharide tail on amylopectin + H2O → amylopectin + maltose  (cytosol)
   Genes: (S_promiscuus_M_contig14_2748_1) or (S_promiscuus_M_contig3_8961_1)

3. RXN-12279
   an exposed unphosphorylated, unbranched malto-oligosaccharide tail on amylopectin + H2O → maltose + an exposed unphosphorylated, (α-1,6)-branched malto-oligosaccharide tail on amylopectin  (cytosol)
   Genes: (S_promiscuus_M_contig3_8961_1) or (S_promiscuus_M_contig14_2748_1)

4. RXN-12384
   a linear malto-oligosaccharide + H2O → a linear malto-oligosaccharide + maltose  (cytosol)
   Genes: (S_promiscuus_M_contig3_8961_1) or (S_promiscuus_M_contig14_2748_1)

5. RXN-12391
   a glucan + maltotriose ⇌ a glucan + D-glucopyranose  (cytosol)
   Genes: (S_promiscuus_M_contig41_13103_1 and S_promiscuus_M_contig41_13102_1) or (S_promiscuus_M_contig41_13103_1) or (S_promiscuus_M_contig41_13102_1)

Genes: S_promiscuus_M_contig6_15983_1, S_promiscuus_M_contig49_14192_1, S_promiscuus_M_contig8_18033_1, S_promiscuus_M_contig6_16168_1, S_promiscuus_M_contig6_16177_1, S_promiscuus_M_contig14_2748_1, S_promiscuus_M_contig3_8961_1, S_promiscuus_M_contig41_13103_1, S_promiscuus_M_contig41_13102_1

Subsystem: starch degradation II